AGORA2 Escherichia coli Mt1B1: Arginine and proline metabolism
Organism: Escherichia coli Mt1B1
33 reactions and 30 genes.

1. 5-deoxyadenosine nuclosidase
   5-Deoxyadenosine + H2O -> 5-deoxyribose + Adenine  (cytosol)

2. acetylglutamate kinase, EC 2.7.2.8
   N-acetyl-L-glutamate(2-) + ATP -> N-acetyl-L-gamma-glutamyl phosphate(3-) + ADP  (cytosol)
   Genes: Escherichia_coli_Mt1B1__.RAST.CDS.467
   MetaNetX MNXR382

3. Trans-aconitate methyltransferase, EC 2.1.1.144
   trans-Aconitate + S-Adenosyl-L-methionine -> E-3-carboxy-2-pentenedioate 6-methyl ester + S-Adenosyl-L-homocysteine  (cytosol)
   Genes: Escherichia_coli_Mt1B1__.RAST.CDS.3187
   MetaNetX MNXR441

4. acetylornithine transaminase, EC 2.6.1.11
   N(2)-acetyl-L-ornithine + 2-Oxoglutarate <-> 2-acetamido-5-oxopentanoate + L-glutamate  (cytosol)
   Genes: Escherichia_coli_Mt1B1__.RAST.CDS.1106
   MetaNetX MNXR30610

5. glutamate 5-kinase, EC 2.7.2.11
   ATP + L-glutamate -> ADP + L-Glutamate 5-phosphate  (cytosol)
   Genes: Escherichia_coli_Mt1B1__.RAST.CDS.4535
   MetaNetX MNXR32778

6. Glutamate-5-semialdehyde dehydrogenase, reversible, EC 1.2.1.41
   L-Glutamate 5-phosphate + H+ + NADPH <-> L-Glutamate 5-semialdehyde + NADP+ + phosphate  (cytosol)
   Genes: Escherichia_coli_Mt1B1__.RAST.CDS.4534
   MetaNetX MNXR2454

7. Adenosylmethionine Decarboxylase, EC 4.1.1.50
   S-Adenosyl-L-methionine + H+ -> S-Adenosylmethioninamine + CO2  (cytosol)
   Genes: Escherichia_coli_Mt1B1__.RAST.CDS.4725
   Rhea 15984; KEGG R00178; MetaNetX MNXR95455

8. allophanate hydrolase, EC 3.5.1.54
   Allophanate + H2O + 3 H+ -> 2 CO2 + 2 Ammonium  (cytosol)
   Genes: Escherichia_coli_Mt1B1__.RAST.CDS.4122 and Escherichia_coli_Mt1B1__.RAST.CDS.4121
   MetaNetX MNXR81667

9. amidase, EC 3.5.1.4
   4-Guanidinobutanamide + H2O -> 4-Guanidinobutanoate + Ammonium  (cytosol)
   Genes: Escherichia_coli_Mt1B1__.RAST.CDS.4607
   MetaNetX MNXR81677

10. amidase, EC 3.5.1.4
   H2O + 2-Phenylacetamide -> Ammonium + phenylacetate  (cytosol)
   Genes: Escherichia_coli_Mt1B1__.RAST.CDS.4607
   MetaNetX MNXR81678

11. amidase, EC 3.5.1.4
   Acetamide + H2O -> Acetate + Ammonium  (cytosol)
   Genes: Escherichia_coli_Mt1B1__.RAST.CDS.4607
   MetaNetX MNXR81680

12. amidase, EC 3.5.1.4
   Acrylamide + H2O -> acrylate + Ammonium  (cytosol)
   Genes: Escherichia_coli_Mt1B1__.RAST.CDS.4607
   MetaNetX MNXR81681

13. Arginine deiminase, EC 3.5.3.6
   L-arginine + H2O -> L-citrulline + Ammonium  (cytosol)
   Genes: Escherichia_coli_Mt1B1__.RAST.CDS.59
   MetaNetX MNXR81722

14. arginine decarboxylase, EC 4.1.1.19
   L-arginine + H+ -> agmatinium(2+) + CO2  (cytosol)
   Genes: Escherichia_coli_Mt1B1__.RAST.CDS.286 or Escherichia_coli_Mt1B1__.RAST.CDS.1751
   MetaNetX MNXR778

15. agmatinase, EC 3.5.3.11
   agmatinium(2+) + H2O -> Putrescine + Urea  (cytosol)
   Genes: Escherichia_coli_Mt1B1__.RAST.CDS.1753
   MetaNetX MNXR558

16. Putrescine Transaminase, EC 2.6.1.29
   2-Oxoglutarate + Putrescine -> 4-Aminobutanal + L-glutamate  (cytosol)
   Genes: Escherichia_coli_Mt1B1__.RAST.CDS.1379
   MetaNetX MNXR32288

17. Arginine succinyltransferase, EC 2.3.1.109
   L-arginine + Succinyl-CoA -> CoA + H+ + N2-Succinyl-L-arginine  (cytosol)
   Genes: Escherichia_coli_Mt1B1__.RAST.CDS.2986
   MetaNetX MNXR879

18. Succinylarginine dihydrolase, EC 2.6.1.69
   2 H2O + 2 H+ + N2-Succinyl-L-arginine -> CO2 + 2 Ammonium + N2-Succinyl-L-ornithine  (cytosol)
   Genes: Escherichia_coli_Mt1B1__.RAST.CDS.2988
   MetaNetX MNXR84149

19. Succinylornithine transaminase, EC 2.6.1.81
   2-Oxoglutarate + N2-Succinyl-L-ornithine -> L-glutamate + N2-Succinyl-L-glutamate 5-semialdehyde  (cytosol)
   Genes: Escherichia_coli_Mt1B1__.RAST.CDS.2985
   MetaNetX MNXR32423

20. Succinylglutamic semialdehyde dehydrogenase, EC 1.2.1.71
   H2O + NAD+ + N2-Succinyl-L-glutamate 5-semialdehyde -> 2 H+ + NADH + N2-Succinyl-L-glutamate  (cytosol)
   Genes: Escherichia_coli_Mt1B1__.RAST.CDS.2987
   MetaNetX MNXR4831

21. Succinylglutamate desuccinylase, EC 3.5.1.96
   H2O + N2-Succinyl-L-glutamate -> L-glutamate + Succinate  (cytosol)
   Genes: Escherichia_coli_Mt1B1__.RAST.CDS.2989
   MetaNetX MNXR32394

22. Carbamate kinase, EC 2.7.2.2
   ATP + CO2 + Ammonium <-> ADP + Carbamoyl phosphate + 2 H+  (cytosol)
   Genes: Escherichia_coli_Mt1B1__.RAST.CDS.60 or Escherichia_coli_Mt1B1__.RAST.CDS.4270 or Escherichia_coli_Mt1B1__.RAST.CDS.4450 or Escherichia_coli_Mt1B1__.RAST.CDS.609
   MetaNetX MNXR81878

23. L-Erythro-4-Hydroxyglutamate:2-Oxoglutarate Aminotransferase, EC 2.6.1.1
   2-Oxoglutarate + erythro-4-hydroxy-L-glutamate(1-) -> 4-hydroxy-2-oxoglutarate(2-) + L-glutamate  (cytosol)
   Genes: Escherichia_coli_Mt1B1__.RAST.CDS.3864
   MetaNetX MNXR33771

24. 2-dehydro-3-deoxy-phosphogluconate aldolase, EC 4.1.2.14
   4-hydroxy-2-oxoglutarate(2-) <-> glyoxylate + Pyruvate  (cytosol)
   Genes: Escherichia_coli_Mt1B1__.RAST.CDS.2881 and Escherichia_coli_Mt1B1__.RAST.CDS.2881
   MetaNetX MNXR1487

25. methylthioadenosine nucleosidase, EC 3.2.2.16
   5-Methylthioadenosine + H2O -> 5-Methylthio-D-ribose + Adenine  (cytosol)
   Genes: Escherichia_coli_Mt1B1__.RAST.CDS.4685 and Escherichia_coli_Mt1B1__.RAST.CDS.4685
   MetaNetX MNXR3638

26. L-ProlineNADP+ 5-oxidoreductase, EC 1.5.1.2
   NADP+ + L-proline <-> 1-Pyrroline-5-carboxylate + 2 H+ + NADPH  (cytosol)
   Genes: Escherichia_coli_Mt1B1__.RAST.CDS.4405
   MetaNetX MNXR7299

27. L-ProlineNAD+ 5-Oxidoreductase, EC 1.5.1.2, 1.5.99.8
   NAD+ + L-proline -> 1-Pyrroline-5-carboxylate + 2 H+ + NADH  (cytosol)
   Genes: Escherichia_coli_Mt1B1__.RAST.CDS.4405
   Rhea 14108; KEGG R01248; MetaNetX MNXR102303

28. Proline Dehydrogenase, EC 1.5.-.-, 1.5.99.8
   FAD + L-proline -> 1-Pyrroline-5-carboxylate + FADH2 + H+  (cytosol)
   Genes: Escherichia_coli_Mt1B1__.RAST.CDS.3791
   KEGG R10507; MetaNetX MNXR103187

29. Proline dehydrogenase (trans-4-Hydroxy-L-proline), EC 1.5.99.8
   trans-4-hydroxy-L-proline + FAD <-> L-1-Pyrroline-3-hydroxy-5-carboxylate + FADH2 + H+  (cytosol)
   Genes: Escherichia_coli_Mt1B1__.RAST.CDS.3791
   MetaNetX MNXR85051

30. Glutathionylspermidine amidase, EC 3.5.1.78
   Glutathionylspermidine + H2O -> Reduced glutathione + Spermidine  (cytosol)
   Genes: Escherichia_coli_Mt1B1__.RAST.CDS.1476
   MetaNetX MNXR2822

31. Glutathionylspermidine synthetase, EC 6.3.1.8
   ATP + Reduced glutathione + Spermidine -> ADP + Glutathionylspermidine + H+ + phosphate  (cytosol)
   Genes: Escherichia_coli_Mt1B1__.RAST.CDS.1476
   MetaNetX MNXR2823

32. Spermidine acetyltransferase, EC 2.3.1.57
   Acetyl-CoA + Spermidine -> N(1)-acetylspermidinium(2+) + CoA + H+  (cytosol)
   Genes: Escherichia_coli_Mt1B1__.RAST.CDS.3150
   MetaNetX MNXR104491

33. Spermidine acetyltransferase (N8), EC 2.3.1.57, 2.6.1.29
   Acetyl-CoA + Spermidine -> CoA + H+ + N(8)-acetylspermidinium(2+)  (cytosol)
   Genes: Escherichia_coli_Mt1B1__.RAST.CDS.3150
   MetaNetX MNXR104492

Genes: Escherichia_coli_Mt1B1__.RAST.CDS.467, Escherichia_coli_Mt1B1__.RAST.CDS.3187, Escherichia_coli_Mt1B1__.RAST.CDS.1106, Escherichia_coli_Mt1B1__.RAST.CDS.4725, Escherichia_coli_Mt1B1__.RAST.CDS.1753, Escherichia_coli_Mt1B1__.RAST.CDS.4122, Escherichia_coli_Mt1B1__.RAST.CDS.4121, Escherichia_coli_Mt1B1__.RAST.CDS.4607, Escherichia_coli_Mt1B1__.RAST.CDS.59, Escherichia_coli_Mt1B1__.RAST.CDS.286, Escherichia_coli_Mt1B1__.RAST.CDS.1751, Escherichia_coli_Mt1B1__.RAST.CDS.2986, Escherichia_coli_Mt1B1__.RAST.CDS.60, Escherichia_coli_Mt1B1__.RAST.CDS.4270, Escherichia_coli_Mt1B1__.RAST.CDS.4450, Escherichia_coli_Mt1B1__.RAST.CDS.609, Escherichia_coli_Mt1B1__.RAST.CDS.2881, Escherichia_coli_Mt1B1__.RAST.CDS.3864, Escherichia_coli_Mt1B1__.RAST.CDS.4534, Escherichia_coli_Mt1B1__.RAST.CDS.4535, Escherichia_coli_Mt1B1__.RAST.CDS.1476, Escherichia_coli_Mt1B1__.RAST.CDS.4685, Escherichia_coli_Mt1B1__.RAST.CDS.4405, Escherichia_coli_Mt1B1__.RAST.CDS.3791, Escherichia_coli_Mt1B1__.RAST.CDS.1379, Escherichia_coli_Mt1B1__.RAST.CDS.2988, Escherichia_coli_Mt1B1__.RAST.CDS.2989, Escherichia_coli_Mt1B1__.RAST.CDS.2987, Escherichia_coli_Mt1B1__.RAST.CDS.2985, Escherichia_coli_Mt1B1__.RAST.CDS.3150